Organism: Microbulbifer thermotolerans. Proteins placed by automatic annotation (unreviewed entries).

Sub-pathway: heme O from protoheme
Step 1 of 1: heme o synthase (EC 2.5.1.141). Genes: cyoE (A3224_00250, A0A143HHM1)
  heme b + (2E,6E)-farnesyl diphosphate + H2O = Fe(II)-heme o + diphosphate [RHEA:28070]

Pathway: heme O biosynthesis (porphyrin-containing compound metabolism) in Microbulbifer thermotolerans.
